N(7)-methylguanine-tRNA biosynthesis in Bombiscardovia coagulans

Class: tRNA modification. Proteins placed by automatic annotation (unreviewed entries).

Member: tRNA (guanine(46)-N(7))-methyltransferase (EC 2.1.1.33). Genes: trmB (BOCO_0743, A0A261EUA2)
  guanosine(46) in tRNA + S-adenosyl-L-methionine = N(7)-methylguanosine(46) in tRNA + S-adenosyl-L-homocysteine [RHEA:42708]
